Organism: Azospira oryzae PS, genome GCF_000236665.1 (Betaproteobacteria); 10 of 11 orthologous groups of one pathway present.

- PrsA, Phosphoribosylpyrophosphate synthetase (COG0462; EC 2.7.6.1): DSUI_RS05005 (WP_014236139.1, 317 aa)
  D-ribose 5-phosphate + ATP = 5-phospho-alpha-D-ribose 1-diphosphate + AMP + H(+)
- HisG, ATP phosphoribosyltransferase (COG0040; EC 2.4.2.17): DSUI_RS06870 (WP_014236506.1, 216 aa)
  1-(5-phospho-beta-D-ribosyl)-ATP + diphosphate = 5-phospho-alpha-D-ribose 1-diphosphate + ATP
- HisI2, Phosphoribosyl-ATP pyrophosphohydrolase (COG0140; EC 3.6.1.31): DSUI_RS06920 (WP_014236516.1, 107 aa)
  1-(5-phospho-beta-D-ribosyl)-ATP + H2O = 1-(5-phospho-beta-D-ribosyl)-5'-AMP + diphosphate + H(+)
- HisI1, Phosphoribosyl-AMP cyclohydrolase (COG0139; EC 3.5.4.19): DSUI_RS06915 (WP_014236515.1, 135 aa)
  1-(5-phospho-beta-D-ribosyl)-5'-AMP + H2O = 1-(5-phospho-beta-D-ribosyl)-5-[(5-phospho-beta-D-ribosylamino)methylideneamino]imidazole-4-carboxamide
- HisA, Phosphoribosylformimino-5-aminoimidazole carboxamide ribonucleotide (ProFAR) isomerase (COG0106; EC 5.3.1.16): DSUI_RS06905 (WP_014236513.1, 246 aa)
  1-(5-phospho-beta-D-ribosyl)-5-[(5-phospho-beta-D-ribosylamino)methylideneamino]imidazole-4-carboxamide = 5-[(5-phospho-1-deoxy-D-ribulos-1-ylimino)methylamino]-1-(5-phospho-beta-D-ribosyl)imidazole-4-carboxamide
- HisF, Imidazole glycerol-phosphate, synthase subunit (COG0107; EC 4.3.2.10): DSUI_RS06910 (WP_014236514.1, 253 aa)
  5-[(5-phospho-1-deoxy-D-ribulos-1-ylimino)methylamino]-1-(5-phospho-beta-D-ribosyl)imidazole-4-carboxamide + L-glutamine = D-erythro-1-(imidazol-4-yl)glycerol 3-phosphate + 5-amino-1-(5-phospho-beta-D-ribosyl)imidazole-4-carboxamide + L-glutamate + H(+)
- HisH, Imidazole glycerol-phosphate synthase, glutamine amidotransferase subunit (COG0118; EC 4.3.2.10): DSUI_RS06900 (WP_014236512.1, 212 aa)
  5-[(5-phospho-1-deoxy-D-ribulos-1-ylimino)methylamino]-1-(5-phospho-beta-D-ribosyl)imidazole-4-carboxamide + L-glutamine = D-erythro-1-(imidazol-4-yl)glycerol 3-phosphate + 5-amino-1-(5-phospho-beta-D-ribosyl)imidazole-4-carboxamide + L-glutamate + H(+)
- HisB2, Imidazole glycerol-phosphate dehydratase (COG0131; EC 4.2.1.19): DSUI_RS06895 (WP_014236511.1, 195 aa)
  D-erythro-1-(imidazol-4-yl)glycerol 3-phosphate = 3-(imidazol-4-yl)-2-oxopropyl phosphate + H2O
- HisB1/GmhB, Histidinol phosphatase, HAD superfamily (COG0241; EC 3.1.3.15): DSUI_RS05815 (WP_014236303.1, 182 aa)
  L-histidinol phosphate + H2O = L-histidinol + phosphate
- HisD, Histidinol dehydrogenase (COG0141; EC 1.1.1.23): DSUI_RS06875 (WP_014236507.1, 435 aa)
  L-histidinol + 2 NAD(+) + H2O = L-histidine + 2 NADH + 3 H(+)
Not found in this genome: HIS2 (COG1387)

Pathway or system: Histidine biosynthesis.
